N-acetylmuramate degradation in Lachnoanaerobaculum orale

Class: Amino-sugar metabolism. Proteins placed by automatic annotation (unreviewed entries).

Member: N-acetylmuramic acid 6-phosphate etherase (EC 4.2.1.126). Genes: murQ (EHW90_04795, A0A3P3Q514)
  N-acetyl-D-muramate 6-phosphate + H2O = N-acetyl-D-glucosamine 6-phosphate + (R)-lactate [RHEA:26410]
